LPS lipid A biosynthesis in Streptomyces shenzhenensis

Class: Bacterial outer membrane biogenesis. Proteins placed by automatic annotation (unreviewed entries).

Member: UDP-N-acetylglucosamine diphosphorylase (EC 2.7.7.23); glucosamine-1-phosphate N-acetyltransferase (EC 2.3.1.157). Genes: glmU (CTZ28_17750, A0A3M0I4H1)
  N-acetyl-alpha-D-glucosamine 1-phosphate + UTP + H(+) = UDP-N-acetyl-alpha-D-glucosamine + diphosphate [RHEA:13509]
  alpha-D-glucosamine 1-phosphate + acetyl-CoA = N-acetyl-alpha-D-glucosamine 1-phosphate + CoA + H(+) [RHEA:13725]
